Fructose and mannose metabolism - Escherichia ruysiae
KEGG pathway eruy00051
Organism: Escherichia ruysiae (Prokaryotes > Bacteria > Enterobacteria > Escherichia)
Derived from the reference map by orthology, which does not show that the pathway is active here.
Class: Metabolism > Carbohydrate metabolism

GDP-Man biosynthesis, Fru-6P => GDP-Man (module M01000, complete in this genome)
1) D-Fructose 6-phosphate <=> D-Mannose 6-phosphate. D-Mannose 6-phosphate <=> D-Fructose 6-phosphate (R00772, EC 5.3.1.8). Catalysed by mannose-6-phosphate isomerase: manA (OSH18_02780).
2) D-Mannose 6-phosphate <=> D-Mannose 1-phosphate (R01818, EC 5.4.2.8). Catalysed by phosphomannomutase: cpsG (OSH18_00335).
3) D-Mannose 1-phosphate => GDP-mannose. GTP + D-Mannose 1-phosphate <=> Diphosphate + GDP-mannose (R00885, EC 2.7.7.13). Catalysed by mannose-1-phosphate guanylyltransferase: cpsB (OSH18_00330).

GDP-L-Fuc biosynthesis, GDP-Man => GDP-L-Fuc (module M01016, complete in this genome)
1) GDP-mannose => GDP-4-dehydro-6-deoxy-D-mannose. GDP-mannose <=> GDP-4-dehydro-6-deoxy-D-mannose + H2O (R00888, EC 4.2.1.47). Catalysed by GDPmannose 4,6-dehydratase: gmd (OSH18_00310).
2) GDP-4-dehydro-6-deoxy-D-mannose => GDP-L-fucose. GDP-L-fucose + NADP+ <=> GDP-4-dehydro-6-deoxy-D-mannose + NADPH + H+ (R05692, EC 1.1.1.271). Catalysed by GDP-L-fucose synthase: fcl (OSH18_00315).

Further reactions
  D-Fructose => D-Fructose 6-phosphate. ATP + D-Fructose <=> ADP + D-Fructose 6-phosphate (R00760, EC 2.7.1.4). Catalysed by fructokinase: mak (OSH18_07510).
  D-Fructose 6-phosphate => D-Fructose 1,6-bisphosphate. ATP + D-Fructose 6-phosphate <=> ADP + D-Fructose 1,6-bisphosphate (R00756, EC 2.7.1.11). Catalysed by 6-phosphofructokinase 1: pfkA (OSH18_13880); 6-phosphofructokinase 2: pfkB (OSH18_03345).
  D-Fructose 1,6-bisphosphate => D-Fructose 6-phosphate. D-Fructose 1,6-bisphosphate + H2O <=> D-Fructose 6-phosphate + Orthophosphate (R00762, EC 3.1.3.11). Catalysed by fructose-1,6-bisphosphatase II: glpX (OSH18_13925); fructose-1,6-bisphosphatase I: fbp (OSH18_15520).
  D-Fructose 1,6-bisphosphate <=> D-Glyceraldehyde 3-phosphate. D-Fructose 1,6-bisphosphate <=> Glycerone phosphate + D-Glyceraldehyde 3-phosphate (R01068, EC 4.1.2.13). Catalysed by fructose-bisphosphate aldolase, class II: fbaA (OSH18_17175); fructose-bisphosphate aldolase, class I: fbaB (OSH18_20790).
  D-Glyceraldehyde 3-phosphate <=> Glycerone phosphate (R01015, EC 5.3.1.1). Catalysed by triosephosphate isomerase (TIM): tpiA (OSH18_13895).
  D-Fructose 1-phosphate <=> Glycerone phosphate + D-Glyceraldehyde (R02568, EC 4.1.2.13). Catalysed by fructose-bisphosphate aldolase, class II: fbaA; fructose-bisphosphate aldolase, class I: fbaB.
  D-Fructose 1-phosphate => D-Fructose 1,6-bisphosphate. ATP + D-Fructose 1-phosphate <=> ADP + D-Fructose 1,6-bisphosphate (R13203, EC 2.7.1.56). Catalysed by 1-phosphofructokinase: fruK (OSH18_20445).
  D-Fructose => D-Fructose 1-phosphate. Protein N(pi)-phospho-L-histidine + D-Fructose <=> Protein histidine + D-Fructose 1-phosphate (R03232, EC 2.7.1.202). Catalysed by fructose PTS system EIIBC or EIIC component: fruA (OSH18_20450).
  D-Mannose => D-Mannose 6-phosphate. Protein N(pi)-phospho-L-histidine + D-Mannose <=> Protein histidine + D-Mannose 6-phosphate (R02630, EC 2.7.1.191). Catalysed by mannose PTS system EIIAB component: manX (OSH18_03775); mannose PTS system EIIC component: manY (OSH18_03780); mannose PTS system EIID component: manZ (OSH18_03785).
  2-(alpha-D-Mannosyl)-3-phosphoglycerate => 2-O-(alpha-D-Mannosyl)-D-glycerate. 2-(alpha-D-Mannosyl)-3-phosphoglycerate + H2O <=> 2-O-(alpha-D-Mannosyl)-D-glycerate + Orthophosphate (R05790, EC 3.1.3.70). Catalysed by mannosyl-3-phosphoglycerate phosphatase: OSH18_00770.
  L-Rhamnose <=> L-Rhamnulose (R02437, EC 5.3.1.14). Catalysed by L-rhamnose isomerase: rhaA (OSH18_13815).
  L-Rhamnulose => L-Rhamnulose 1-phosphate. ATP + L-Rhamnulose <=> ADP + L-Rhamnulose 1-phosphate (R03014, EC 2.7.1.5). Catalysed by rhamnulokinase: rhaB (OSH18_13820).
  L-Rhamnulose 1-phosphate => (S)-Lactaldehyde + Glycerone phosphate. L-Rhamnulose 1-phosphate <=> Glycerone phosphate + (S)-Lactaldehyde (R02263, EC 4.1.2.19). Catalysed by rhamnulose-1-phosphate aldolase: rhaD (OSH18_13810).
  alpha-D-Glucose <=> D-Fructose (R00878, EC 5.3.1.5). Catalysed by xylose isomerase: xylA (OSH18_12035).
  D-Sorbitol => Sorbitol 6-phosphate. Protein N(pi)-phospho-L-histidine + D-Sorbitol <=> Protein histidine + Sorbitol 6-phosphate (R05820, EC 2.7.1.198). Catalysed by glucitol/sorbitol PTS system EIIA component: srlB (OSH18_18140); glucitol/sorbitol PTS system EIIB component: srlE (OSH18_18145); glucitol/sorbitol PTS system EIIC component: srlA (OSH18_18150).
  Sorbitol 6-phosphate <=> Sorbose 1-phosphate. Sorbitol 6-phosphate + NADP+ <=> Sorbose 1-phosphate + NADPH + H+ (R03234, EC 1.1.1.-). Catalysed by L-sorbose 1-phosphate reductase: OSH18_17120.
  Sorbitol 6-phosphate <=> D-Fructose 6-phosphate. Sorbitol 6-phosphate + NAD+ <=> D-Fructose 6-phosphate + NADH + H+ (R07133, EC 1.1.1.140). Catalysed by sorbitol-6-phosphate 2-dehydrogenase: srlD (OSH18_18135).
  D-Mannitol 1-phosphate <=> D-Fructose 6-phosphate. D-Mannitol 1-phosphate + NAD+ <=> D-Fructose 6-phosphate + NADH + H+ (R00758, EC 1.1.1.17). Catalysed by mannitol-1-phosphate 5-dehydrogenase: mtlD (OSH18_13725).
  Mannitol <=> D-Fructose. Mannitol + NAD+ <=> D-Fructose + NADH + H+ (R00868, EC 1.1.1.11). Catalysed by D-arabinitol 4-dehydrogenase: OSH18_20835.
  D-Mannitol 1-phosphate <=> Mannitol. D-Mannitol 1-phosphate + H2O <=> Mannitol + Orthophosphate (R02167, EC 3.1.3.22). Catalysed by mannitol-1-/sugar-/sorbitol-6-phosphatase: hxpA (OSH18_19870); mannitol-1-/sugar-/sorbitol-6-/2-deoxyglucose-6-phosphatase: OSH18_20850, hxpB (OSH18_03365).
  Mannitol => D-Mannitol 1-phosphate. Protein N(pi)-phospho-L-histidine + Mannitol <=> Protein histidine + D-Mannitol 1-phosphate (R02704, EC 2.7.1.197). Catalysed by mannitol PTS system EIIA component: cmtB (OSH18_17110); mannitol PTS system EIICBA or EIICB component: mtlA (OSH18_13730), cmtA (OSH18_17115).

Modules complete in this genome
  GDP-L-Fuc biosynthesis, GDP-Man => GDP-L-Fuc (M01016)
  GDP-Man biosynthesis, Fru-6P => GDP-Man (M01000)
